Organism: Rhizobium giardinii. Proteins placed by automatic annotation (unreviewed entries).

Sub-pathway: glycolate from 2-phosphoglycolate
Step 1 of 1: phosphoglycolate phosphatase (EC 3.1.3.18). Genes: GGD55_001486 (A0A7W8U8S1)
  2-phosphoglycolate + H2O = glycolate + phosphate [RHEA:14369]

Pathway: glycolate biosynthesis (organic acid metabolism) in Rhizobium giardinii.
